Organism: Rhizophagus irregularis DAOM 181602=DAOM 197198. Proteins placed by automatic annotation (unreviewed entries).

Sub-pathway: CTP from UDP
Step 2 of 2: CTP synthase (glutamine hydrolyzing) (EC 6.3.4.2). Genes: GLOIN_2v1684770 (U9U0E8)
  UTP + L-glutamine + ATP + H2O = CTP + L-glutamate + ADP + phosphate + 2 H(+) [RHEA:26426]

Pathway: CTP biosynthesis via de novo pathway (pyrimidine metabolism) in Rhizophagus irregularis DAOM 181602=DAOM 197198.
